Organism: Ezakiella massiliensis Marseille-P2951T, genome GCF_900120165.1 (Tissierellia); 2 of 3 orthologous groups of one pathway present.

- LipA, Lipoate synthase (COG0320; EC 2.8.1.8): BQ4440_RS02800 (WP_075573922.1, 303 aa)
  [[Fe-S] cluster scaffold protein carrying a second [4Fe-4S](2+) cluster] + N(6)-octanoyl-L-lysyl-[protein] + 2 oxidized [2Fe-2S]-[ferredoxin] + 2 S-adenosyl-L-methionine + 4 H(+) = [[Fe-S] cluster scaffold protein] + N(6)-[(R)-dihydrolipoyl]-L-lysyl-[protein] + 4 Fe(3+) + 2 hydrogen sulfide + 2 5'-deoxyadenosine + 2 L-methionine + 2 reduced [2Fe-2S]-[ferredoxin]
- LplA, Lipoate-protein ligase A (COG0095; EC 6.3.1.20): BQ4440_RS02805 (WP_075573923.1, 322 aa)
  L-lysyl-[lipoyl-carrier protein] + (R)-lipoate + ATP = N(6)-[(R)-lipoyl]-L-lysyl-[lipoyl-carrier protein] + AMP + diphosphate + H(+)
Not found in this genome: LipB (COG0321)

Pathway or system: Lipoate biosynthesis.
